# Gorai.008G092300 targets

Organism: Gossypium raimondii
Source: PlantRegMap
Method: promoter scan with the factor's binding motif, no further support

Genes with the motif in their promoter (1270):
Gorai.011G096000, Gorai.009G169300, Gorai.012G075100, Gorai.005G123600, Gorai.002G033500, Gorai.012G036300, Gorai.002G012100, Gorai.013G084400, Gorai.010G029600, Gorai.005G067700, Gorai.011G038900, Gorai.011G090500, Gorai.006G229800, Gorai.004G034200, Gorai.007G297600, Gorai.007G065900, Gorai.004G026500, Gorai.007G136400, Gorai.006G223100, Gorai.007G371300, Gorai.002G081500, Gorai.003G074700, Gorai.012G080600, Gorai.007G035300, Gorai.002G061000,
Gorai.008G088200, Gorai.008G067500, Gorai.007G096900, Gorai.009G223500, Gorai.011G239400, Gorai.007G146800, Gorai.009G455800, Gorai.006G139000, Gorai.012G070400, Gorai.009G188400, Gorai.010G138300, Gorai.010G131900, Gorai.002G214600, Gorai.005G095800, Gorai.008G286400, Gorai.005G088800, Gorai.013G118000, Gorai.013G136800, Gorai.004G200700, Gorai.005G237700, Gorai.007G338100, Gorai.009G349800, Gorai.004G291500, Gorai.007G200800, Gorai.009G351600,
Gorai.011G208800, Gorai.009G412600, Gorai.002G071500, Gorai.007G330500, Gorai.013G214500, Gorai.001G079200, Gorai.012G173900, Gorai.009G028900, Gorai.010G132400, Gorai.004G130700, Gorai.002G170500, Gorai.011G029800, Gorai.007G204200, Gorai.009G274800, Gorai.003G093800, Gorai.002G020400, Gorai.012G026200, Gorai.010G133000, Gorai.010G032000, Gorai.012G132600, Gorai.013G248600, Gorai.009G049300, Gorai.010G089200, Gorai.009G124000, Gorai.003G049300,
Gorai.002G053800, Gorai.005G192500, Gorai.005G202500, Gorai.011G180100, Gorai.007G037100, Gorai.008G024100, Gorai.009G440200, Gorai.011G204600, Gorai.004G061200, Gorai.006G016500, Gorai.004G001100, Gorai.012G070600, Gorai.001G184100, Gorai.002G138200, Gorai.004G160700, Gorai.013G048200, Gorai.012G128700, Gorai.009G163400, Gorai.007G152900, Gorai.004G205900, Gorai.009G236500, Gorai.013G257400, Gorai.004G119500, Gorai.001G199600, Gorai.006G182900,
Gorai.011G078600, Gorai.003G038400, Gorai.006G043600, Gorai.008G295400, Gorai.006G111000, Gorai.010G108200, Gorai.001G091200, Gorai.013G220200, Gorai.002G076000, Gorai.011G173000, Gorai.009G406200, Gorai.005G261500, Gorai.012G015800, Gorai.004G134000, Gorai.004G233200, Gorai.005G183700, Gorai.002G066300, Gorai.009G018600, Gorai.006G153300, Gorai.001G204800, Gorai.011G200100, Gorai.003G092300, Gorai.008G064000, Gorai.005G104900, Gorai.008G004400,
Gorai.006G216300, Gorai.006G107300, Gorai.006G170000, Gorai.011G250000, Gorai.006G268700, Gorai.005G081500, Gorai.007G244400, Gorai.011G074900, Gorai.005G002200, Gorai.011G257900, Gorai.010G223700, Gorai.007G153400, Gorai.001G171800, Gorai.004G225100, Gorai.011G241100, Gorai.008G071600, Gorai.013G191800, Gorai.010G046400, Gorai.009G020300, Gorai.004G285100, Gorai.003G019700, Gorai.009G040000, Gorai.011G154600, Gorai.012G100200, Gorai.003G140200,
Gorai.010G185900, Gorai.009G223900, Gorai.N022500, Gorai.013G210700, Gorai.009G390100, Gorai.003G105700, Gorai.008G003700, Gorai.002G069800, Gorai.007G085000, Gorai.009G108300, Gorai.008G287000, Gorai.013G051700, Gorai.006G154400, Gorai.007G341500, Gorai.009G379400, Gorai.010G033100, Gorai.007G202600, Gorai.007G180000, Gorai.012G058200, Gorai.008G263500, Gorai.009G418200, Gorai.006G132500, Gorai.008G114900, Gorai.013G087300, Gorai.009G231600,
Gorai.004G066600, Gorai.001G181600, Gorai.009G045300, Gorai.013G077600, Gorai.006G037400, Gorai.010G035100, Gorai.N019500, Gorai.006G132700, Gorai.009G183400, Gorai.010G011200, Gorai.007G155800, Gorai.004G218100, Gorai.009G046000, Gorai.006G147000, Gorai.010G194800, Gorai.009G335600, Gorai.001G026100, Gorai.001G220600, Gorai.007G206800, Gorai.002G268100, Gorai.006G214600, Gorai.006G005300, Gorai.006G104200, Gorai.006G027200, Gorai.007G216000,
Gorai.013G022900, Gorai.008G136000, Gorai.007G005000, Gorai.013G202700, Gorai.007G106600, Gorai.004G072400, Gorai.011G253200, Gorai.009G025500, Gorai.009G227100, Gorai.006G149000, Gorai.002G074700, Gorai.007G156300, Gorai.003G078700, Gorai.008G100100, Gorai.001G076100, Gorai.013G250900, Gorai.010G089100, Gorai.007G082300, Gorai.001G077300, Gorai.009G054300, Gorai.006G151400, Gorai.007G085700, Gorai.009G190400, Gorai.001G055800, Gorai.009G278000,
Gorai.005G121800, Gorai.006G213600, Gorai.013G023100, Gorai.007G254000, Gorai.009G113500, Gorai.013G243800, Gorai.007G313100, Gorai.006G149700, Gorai.004G003900, Gorai.003G008500, Gorai.008G279300, Gorai.004G120700, Gorai.013G218600, Gorai.005G230800, Gorai.013G075600, Gorai.006G165700, Gorai.004G271800, Gorai.009G142400, Gorai.010G133300, Gorai.013G168400, Gorai.009G275700, Gorai.004G224600, Gorai.001G150600, Gorai.008G152700, Gorai.009G089600,
Gorai.012G023600, Gorai.001G018600, Gorai.013G089700, Gorai.008G004600, Gorai.006G265600, Gorai.011G125700, Gorai.012G042300, Gorai.007G285100, Gorai.002G118900, Gorai.009G100800, Gorai.005G219900, Gorai.002G193200, Gorai.001G271000, Gorai.011G175600, Gorai.006G184600, Gorai.005G135100, Gorai.005G169800, Gorai.007G239800, Gorai.007G331000, Gorai.001G235700, Gorai.010G039300, Gorai.008G227600, Gorai.005G044300, Gorai.002G184800, Gorai.010G096100,
Gorai.004G155700, Gorai.009G012600, Gorai.003G020900, Gorai.009G204500, Gorai.006G167100, Gorai.007G192600, Gorai.013G241400, Gorai.002G164300, Gorai.012G090800, Gorai.003G068200, Gorai.008G212000, Gorai.013G185600, Gorai.006G207400, Gorai.009G096400, Gorai.005G010400, Gorai.009G230100, Gorai.006G056600, Gorai.010G127800, Gorai.007G371900, Gorai.001G038300, Gorai.007G272300, Gorai.005G106200, Gorai.006G200400, Gorai.010G023500, Gorai.013G165300,
Gorai.013G195800, Gorai.007G090300, Gorai.010G047500, Gorai.013G036100, Gorai.010G235100, Gorai.013G018500, Gorai.013G169500, Gorai.N017600, Gorai.011G082000, Gorai.001G021300, Gorai.006G161400, Gorai.007G372400, Gorai.008G024800, Gorai.010G242200, Gorai.009G086200, Gorai.011G199500, Gorai.009G234100, Gorai.002G177100, Gorai.006G102800, Gorai.001G055700, Gorai.007G129400, Gorai.013G137100, Gorai.004G129700, Gorai.012G009000, Gorai.011G050100,
Gorai.010G016200, Gorai.004G169000, Gorai.005G052500, Gorai.006G139200, Gorai.010G098300, Gorai.013G155800, Gorai.005G069400, Gorai.011G093900, Gorai.002G005900, Gorai.002G247800, Gorai.003G100100, Gorai.009G260800, Gorai.006G037800, Gorai.010G169000, Gorai.003G098500, Gorai.001G037800, Gorai.005G150700, Gorai.004G099800, Gorai.012G020600, Gorai.001G065400, Gorai.009G245700, Gorai.008G053500, Gorai.001G097200, Gorai.010G167300, Gorai.008G197200,
Gorai.007G374600, Gorai.010G056200, Gorai.012G035100, Gorai.001G068800, Gorai.006G215600, Gorai.004G286300, Gorai.009G284800, Gorai.008G154700, Gorai.008G146000, Gorai.012G082300, Gorai.012G166600, Gorai.011G133900, Gorai.004G177400, Gorai.009G220100, Gorai.013G012500, Gorai.004G196000, Gorai.006G146300, Gorai.006G177100, Gorai.009G063600, Gorai.010G132300, Gorai.008G116300, Gorai.013G077800, Gorai.007G046500, Gorai.003G143500, Gorai.009G267700,
Gorai.011G100900, Gorai.001G098400, Gorai.002G033200, Gorai.009G251800, Gorai.003G081600, Gorai.013G032400, Gorai.010G141600, Gorai.013G162900, Gorai.003G046000, Gorai.012G058700, Gorai.013G232800, Gorai.001G152900, Gorai.N003700, Gorai.004G035300, Gorai.009G120300, Gorai.012G064100, Gorai.009G455600, Gorai.004G132400, Gorai.005G256200, Gorai.013G216900, Gorai.003G008900, Gorai.002G250400, Gorai.007G070000, Gorai.009G038200, Gorai.004G003600,
Gorai.005G205100, Gorai.010G017200, Gorai.006G163500, Gorai.009G054400, Gorai.013G245800, Gorai.009G363000, Gorai.011G055900, Gorai.009G376800, Gorai.013G048000, Gorai.008G103600, Gorai.008G119000, Gorai.010G093400, Gorai.004G222100, Gorai.011G138800, Gorai.011G183700, Gorai.010G032700, Gorai.007G331200, Gorai.001G176000, Gorai.002G019100, Gorai.002G222800, Gorai.009G309400, Gorai.007G351700, Gorai.004G259600, Gorai.008G112300, Gorai.009G140600,
Gorai.003G139800, Gorai.013G267500, Gorai.007G169900, Gorai.008G072600, Gorai.013G189300, Gorai.004G051900, Gorai.003G043900, Gorai.009G389900, Gorai.008G247400, Gorai.004G160600, Gorai.006G074800, Gorai.007G253100, Gorai.001G120900, Gorai.001G028800, Gorai.001G203600, Gorai.002G229200, Gorai.013G104700, Gorai.008G134000, Gorai.004G198300, Gorai.012G049700, Gorai.007G094600, Gorai.003G118900, Gorai.009G338600, Gorai.009G395000, Gorai.001G037600,
Gorai.007G353500, Gorai.009G384500, Gorai.009G194800, Gorai.003G051700, Gorai.010G161400, Gorai.001G191400, Gorai.001G160500, Gorai.001G008100, Gorai.009G131600, Gorai.008G257000, Gorai.010G253900, Gorai.007G015000, Gorai.009G090700, Gorai.009G135300, Gorai.013G083200, Gorai.001G182800, Gorai.009G103000, Gorai.005G082600, Gorai.012G159500, Gorai.010G241600, Gorai.010G100200, Gorai.005G073400, Gorai.009G188900, Gorai.006G272800, Gorai.005G259500,
Gorai.010G132700, Gorai.011G153000, Gorai.004G273000, Gorai.013G008500, Gorai.002G007900, Gorai.009G275200, Gorai.009G331400, Gorai.009G271600, Gorai.013G077100, Gorai.006G057300, Gorai.012G090200, Gorai.011G212700, Gorai.007G368600, Gorai.008G104600, Gorai.013G153400, Gorai.005G076200, Gorai.012G148800, Gorai.011G181900, Gorai.006G043300, Gorai.004G204100, Gorai.002G196500, Gorai.006G105600, Gorai.008G160500, Gorai.008G142000, Gorai.007G154800,
Gorai.004G101100, Gorai.013G201700, Gorai.004G131800, Gorai.011G077100, Gorai.010G090900, Gorai.004G000500, Gorai.001G020800, Gorai.002G203500, Gorai.013G001500, Gorai.006G050500, Gorai.010G187500, Gorai.001G038700, Gorai.007G116400, Gorai.001G044800, Gorai.013G254300, Gorai.005G247500, Gorai.002G121800, Gorai.006G253900, Gorai.004G033200, Gorai.007G133400, Gorai.004G293700, Gorai.010G193200, Gorai.002G021700, Gorai.008G243600, Gorai.011G016700,
Gorai.007G185200, Gorai.009G194200, Gorai.013G216500, Gorai.011G031100, Gorai.002G152900, Gorai.005G258700, Gorai.013G211600, Gorai.001G041200, Gorai.004G252800, Gorai.009G362200, Gorai.008G238300, Gorai.009G209800, Gorai.005G082000, Gorai.011G039800, Gorai.009G157200, Gorai.001G221500, Gorai.011G229600, Gorai.009G300300, Gorai.004G035800, Gorai.006G064800, Gorai.003G082000, Gorai.010G182000, Gorai.011G289100, Gorai.005G170100, Gorai.004G068200,
Gorai.011G100300, Gorai.010G132800, Gorai.N018000, Gorai.007G343100, Gorai.001G024600, Gorai.010G246000, Gorai.007G324800, Gorai.004G133000, Gorai.009G211300, Gorai.010G133200, Gorai.007G253400, Gorai.007G258900, Gorai.006G216600, Gorai.010G118700, Gorai.013G152300, Gorai.004G247700, Gorai.008G285000, Gorai.009G333900, Gorai.010G182500, Gorai.003G036100, Gorai.006G136900, Gorai.006G173700, Gorai.011G195500, Gorai.009G363100, Gorai.004G054800,
Gorai.005G248100, Gorai.010G010400, Gorai.010G039400, Gorai.005G156700, Gorai.009G285700, Gorai.010G232700, Gorai.002G002200, Gorai.001G087100, Gorai.002G214000, Gorai.007G063600, Gorai.009G186700, Gorai.008G051600, Gorai.010G102600, Gorai.005G218000, Gorai.011G032700, Gorai.005G146900, Gorai.012G139000, Gorai.002G064000, Gorai.004G219200, Gorai.009G390700, Gorai.005G028000, Gorai.001G072500, Gorai.006G137400, Gorai.011G202000, Gorai.010G110100,
Gorai.004G265500, Gorai.003G164000, Gorai.011G153500, Gorai.013G080100, Gorai.013G132100, Gorai.010G133600, Gorai.012G069100, Gorai.009G164600, Gorai.009G310100, Gorai.004G145000, Gorai.008G119500, Gorai.004G285000, Gorai.006G087300, Gorai.007G310000, Gorai.007G266700, Gorai.001G251100, Gorai.007G137000, Gorai.001G222200, Gorai.012G029300, Gorai.002G053500, Gorai.008G295200, Gorai.004G186100, Gorai.010G106800, Gorai.012G107200, Gorai.005G216300,
Gorai.009G144200, Gorai.002G055500, Gorai.001G062400, Gorai.005G166800, Gorai.009G055400, Gorai.005G051600, Gorai.010G087000, Gorai.007G305200, Gorai.011G256100, Gorai.010G177200, Gorai.002G032400, Gorai.003G018400, Gorai.003G172200, Gorai.011G052400, Gorai.005G224700, Gorai.012G088900, Gorai.011G100400, Gorai.008G026000, Gorai.013G106400, Gorai.001G184000, Gorai.007G059400, Gorai.006G275200, Gorai.002G180700, Gorai.011G059800, Gorai.007G379400,
Gorai.009G183900, Gorai.007G132800, Gorai.006G220400, Gorai.001G148800, Gorai.004G219600, Gorai.005G219800, Gorai.008G081500, Gorai.012G091100, Gorai.009G180000, Gorai.009G275300, Gorai.007G226900, Gorai.007G288900, Gorai.007G351800, Gorai.008G280500, Gorai.009G020400, Gorai.008G237400, Gorai.004G142600, Gorai.010G086900, Gorai.003G169500, Gorai.009G109700, Gorai.001G168100, Gorai.007G274800, Gorai.003G030600, Gorai.011G107000, Gorai.004G083400,
Gorai.002G260600, Gorai.002G095800, Gorai.002G187000, Gorai.004G240600, Gorai.008G192300, Gorai.004G147300, Gorai.009G141700, Gorai.002G159500, Gorai.006G000800, Gorai.002G218700, Gorai.010G114900, Gorai.013G137600, Gorai.005G062300, Gorai.006G109000, Gorai.003G182400, Gorai.009G063100, Gorai.007G054700, Gorai.003G004900, Gorai.013G073200, Gorai.011G041900, Gorai.010G084200, Gorai.011G118100, Gorai.012G161900, Gorai.009G148100, Gorai.011G005500,
Gorai.007G030800, Gorai.011G028400, Gorai.013G143500, Gorai.002G017500, Gorai.001G209500, Gorai.009G026000, Gorai.011G235300, Gorai.011G074300, Gorai.013G142200, Gorai.009G330100, Gorai.010G105900, Gorai.009G206900, Gorai.005G044500, Gorai.002G038600, Gorai.012G019100, Gorai.013G160500, Gorai.010G115800, Gorai.007G078400, Gorai.005G262800, Gorai.011G118800, Gorai.004G215500, Gorai.007G258600, Gorai.012G090000, Gorai.001G199500, Gorai.003G104900,
Gorai.009G439500, Gorai.006G087700, Gorai.009G447500, Gorai.002G072900, Gorai.005G187500, Gorai.008G042000, Gorai.010G029900, Gorai.001G140200, Gorai.002G100700, Gorai.008G266900, Gorai.010G232900, Gorai.009G103200, Gorai.012G055100, Gorai.N019100, Gorai.006G080100, Gorai.009G052500, Gorai.006G159600, Gorai.013G024900, Gorai.001G041800, Gorai.004G070200, Gorai.008G020800, Gorai.011G000700, Gorai.007G019700, Gorai.009G030100, Gorai.001G051800,
Gorai.002G102600, Gorai.002G125100, Gorai.010G244200, Gorai.010G095200, Gorai.007G118700, Gorai.013G204200, Gorai.003G149500, Gorai.009G277600, Gorai.006G072700, Gorai.008G063500, Gorai.007G225800, Gorai.009G312300, Gorai.005G207400, Gorai.002G205400, Gorai.003G117900, Gorai.012G039800, Gorai.008G285300, Gorai.007G257100, Gorai.006G031800, Gorai.008G224200, Gorai.012G124500, Gorai.011G045400, Gorai.008G091100, Gorai.009G300400, Gorai.011G014200,
Gorai.009G136700, Gorai.005G171300, Gorai.007G311900, Gorai.004G094600, Gorai.004G080600, Gorai.004G242200, Gorai.010G176800, Gorai.009G362900, Gorai.004G195000, Gorai.009G167300, Gorai.005G013500, Gorai.011G187700, Gorai.010G200900, Gorai.001G150200, Gorai.010G133100, Gorai.010G243500, Gorai.006G070400, Gorai.011G182100, Gorai.009G038000, Gorai.004G055400, Gorai.007G343300, Gorai.001G011100, Gorai.009G093300, Gorai.008G231600, Gorai.005G197500,
Gorai.010G066400, Gorai.009G381400, Gorai.004G175700, Gorai.010G043800, Gorai.006G153600, Gorai.006G089500, Gorai.007G060600, Gorai.001G274500, Gorai.005G136600, Gorai.003G183900, Gorai.009G067400, Gorai.001G008600, Gorai.005G082400, Gorai.009G229800, Gorai.002G154600, Gorai.013G221200, Gorai.009G184000, Gorai.007G301200, Gorai.001G002800, Gorai.004G281700, Gorai.009G122500, Gorai.007G000100, Gorai.007G297500, Gorai.006G049900, Gorai.009G327500,
Gorai.009G152500, Gorai.004G261900, Gorai.004G276700, Gorai.007G215700, Gorai.003G170500, Gorai.010G003100, Gorai.007G214600, Gorai.005G230300, Gorai.007G002000, Gorai.008G115100, Gorai.007G243200, Gorai.011G079300, Gorai.007G204100, Gorai.005G173500, Gorai.010G130300, Gorai.001G020600, Gorai.009G049700, Gorai.003G112300, Gorai.010G056300, Gorai.008G297000, Gorai.007G297100, Gorai.001G087800, Gorai.009G086100, Gorai.001G019400, Gorai.009G262900,
Gorai.013G186600, Gorai.001G199700, Gorai.005G192400, Gorai.011G078500, Gorai.008G258700, Gorai.003G120100, Gorai.013G210400, Gorai.007G017800, Gorai.008G126000, Gorai.012G092200, Gorai.008G132300, Gorai.008G231300, Gorai.009G254200, Gorai.011G203900, Gorai.001G078700, Gorai.011G190200, Gorai.004G215600, Gorai.008G229600, Gorai.007G131000, Gorai.007G322900, Gorai.013G235500, Gorai.012G131600, Gorai.008G288200, Gorai.009G232900, Gorai.012G132500,
Gorai.004G259900, Gorai.001G150100, Gorai.009G191000, Gorai.002G118200, Gorai.005G104300, Gorai.001G167300, Gorai.003G077000, Gorai.010G072100, Gorai.007G066600, Gorai.004G221800, Gorai.004G212300, Gorai.011G168200, Gorai.007G091600, Gorai.007G337700, Gorai.005G070200, Gorai.008G015100, Gorai.009G248900, Gorai.001G105300, Gorai.008G258000, Gorai.008G177800, Gorai.001G256400, Gorai.010G202900, Gorai.005G041900, Gorai.010G082900, Gorai.010G134700,
Gorai.010G134500, Gorai.008G040500, Gorai.001G156600, Gorai.009G114500, Gorai.004G070400, Gorai.009G112200, Gorai.004G255600, Gorai.013G019300, Gorai.006G201600, Gorai.007G010500, Gorai.010G153100, Gorai.009G034100, Gorai.011G000600, Gorai.009G449500, Gorai.013G098500, Gorai.009G201400, Gorai.008G013600, Gorai.013G140900, Gorai.005G158700, Gorai.001G176200, Gorai.011G124100, Gorai.007G099000, Gorai.011G069900, Gorai.009G318600, Gorai.005G072600,
Gorai.007G200200, Gorai.008G209900, Gorai.009G213700, Gorai.001G032200, Gorai.007G154200, Gorai.004G259500, Gorai.007G169200, Gorai.004G024500, Gorai.001G048100, Gorai.003G011200, Gorai.010G158400, Gorai.008G081900, Gorai.001G220500, Gorai.001G247500, Gorai.003G104100, Gorai.001G242100, Gorai.009G152400, Gorai.001G273200, Gorai.006G119000, Gorai.002G037200, Gorai.008G181200, Gorai.002G011300, Gorai.003G062400, Gorai.012G020400, Gorai.009G430500,
Gorai.002G106400, Gorai.003G028400, Gorai.010G076100, Gorai.002G062500, Gorai.005G012500, Gorai.002G096000, Gorai.010G050000, Gorai.006G236700, Gorai.004G024700, Gorai.002G077200, Gorai.006G140000, Gorai.002G267900, Gorai.N003900, Gorai.008G007000, Gorai.007G128600, Gorai.003G119000, Gorai.009G254900, Gorai.007G252900, Gorai.006G250700, Gorai.003G120300, Gorai.002G074400, Gorai.012G156200, Gorai.012G041800, Gorai.001G210800, Gorai.008G093200,
Gorai.009G411800, Gorai.011G162100, Gorai.008G240600, Gorai.007G180600, Gorai.009G229300, Gorai.008G034700, Gorai.012G006200, Gorai.009G288200, Gorai.009G139100, Gorai.009G455900, Gorai.002G093200, Gorai.003G087600, Gorai.011G278500, Gorai.009G387100, Gorai.009G239200, Gorai.013G247600, Gorai.004G157900, Gorai.009G337800, Gorai.004G193300, Gorai.007G031300, Gorai.008G010600, Gorai.010G082400, Gorai.004G030000, Gorai.002G043000, Gorai.003G088000,
Gorai.009G441300, Gorai.001G042100, Gorai.013G160100, Gorai.009G117700, Gorai.001G231500, Gorai.006G238500, Gorai.009G181000, Gorai.004G089600, Gorai.005G066000, Gorai.009G398900, Gorai.007G048300, Gorai.011G054800, Gorai.011G104900, Gorai.002G009000, Gorai.005G096700, Gorai.003G001800, Gorai.004G104200, Gorai.002G101300, Gorai.007G028600, Gorai.010G241800, Gorai.001G244500, Gorai.006G006700, Gorai.010G151000, Gorai.005G011100, Gorai.005G014800,
Gorai.006G166300, Gorai.004G197700, Gorai.006G222600, Gorai.008G261400, Gorai.012G127000, Gorai.003G006000, Gorai.011G119200, Gorai.006G158800, Gorai.005G166600, Gorai.011G045100, Gorai.002G249900, Gorai.005G263700, Gorai.002G038300, Gorai.006G267900, Gorai.013G237000, Gorai.009G241900, Gorai.008G295300, Gorai.011G186700, Gorai.009G300200, Gorai.006G065800, Gorai.007G217700, Gorai.011G178500, Gorai.010G084700, Gorai.013G138400, Gorai.007G306000,
Gorai.013G168300, Gorai.010G212700, Gorai.010G168700, Gorai.012G181200, Gorai.008G273300, Gorai.009G108100, Gorai.005G055800, Gorai.006G188000, Gorai.010G250800, Gorai.009G056200, Gorai.011G023700, Gorai.011G274500, Gorai.008G246200, Gorai.009G344700, Gorai.006G072000, Gorai.002G134300, Gorai.007G199300, Gorai.001G138300, Gorai.002G232400, Gorai.009G426100, Gorai.009G392000, Gorai.013G206600, Gorai.006G089100, Gorai.004G030100, Gorai.010G218500,
Gorai.010G043600, Gorai.008G029600, Gorai.004G070600, Gorai.011G087800, Gorai.008G229500, Gorai.007G078200, Gorai.009G198400, Gorai.002G155100, Gorai.003G028000, Gorai.011G063600, Gorai.001G021100, Gorai.005G185200, Gorai.008G092000, Gorai.013G219300, Gorai.010G019700, Gorai.010G240300, Gorai.003G128200, Gorai.004G180000, Gorai.009G119000, Gorai.001G052200, Gorai.007G029100, Gorai.012G086500, Gorai.011G048200, Gorai.003G001000, Gorai.009G084400,
Gorai.009G271100, Gorai.002G019000, Gorai.011G120200, Gorai.011G067400, Gorai.012G161800, Gorai.011G035200, Gorai.009G302900, Gorai.013G043300, Gorai.004G130400, Gorai.003G169100, Gorai.007G244200, Gorai.006G053600, Gorai.010G082300, Gorai.007G291400, Gorai.002G137500, Gorai.007G222600, Gorai.009G218700, Gorai.013G015000, Gorai.004G160200, Gorai.006G027300, Gorai.001G210900, Gorai.012G095900, Gorai.001G273500, Gorai.011G137500, Gorai.010G007500,
Gorai.008G030800, Gorai.010G170100, Gorai.008G129500, Gorai.010G090700, Gorai.009G098600, Gorai.011G121200, Gorai.013G123800, Gorai.004G253300, Gorai.002G080700, Gorai.012G056300, Gorai.010G130400, Gorai.001G266800, Gorai.007G063900, Gorai.008G059300, Gorai.008G275500, Gorai.002G177200, Gorai.002G208500, Gorai.002G102400, Gorai.008G100000, Gorai.013G006500, Gorai.006G211200, Gorai.009G047100, Gorai.011G137100, Gorai.004G269000, Gorai.001G198600,
Gorai.009G237100, Gorai.009G129600, Gorai.004G125900, Gorai.010G222800, Gorai.007G247600, Gorai.009G216800, Gorai.002G116300, Gorai.002G160900, Gorai.011G188000, Gorai.004G078100, Gorai.007G342700, Gorai.001G028200, Gorai.004G149600, Gorai.010G168400, Gorai.009G102900, Gorai.004G210700, Gorai.006G073900, Gorai.010G233800, Gorai.013G054900, Gorai.007G073500, Gorai.004G214300, Gorai.010G111800, Gorai.008G047900, Gorai.009G342000, Gorai.011G263000,
Gorai.003G128900, Gorai.005G241100, Gorai.010G197800, Gorai.006G221100, Gorai.012G172400, Gorai.010G225600, Gorai.006G158200, Gorai.003G052200, Gorai.012G055000, Gorai.009G083500, Gorai.009G063200, Gorai.009G069000, Gorai.009G432100, Gorai.007G022200, Gorai.002G088500, Gorai.004G012100, Gorai.001G084500, Gorai.010G035000, Gorai.009G074800, Gorai.002G069100, Gorai.N022400, Gorai.005G048100, Gorai.010G116800, Gorai.013G176600, Gorai.008G210500,
Gorai.012G046300, Gorai.011G295200, Gorai.009G112800, Gorai.013G243900, Gorai.001G047500, Gorai.012G135800, Gorai.002G225000, Gorai.013G160600, Gorai.002G144400, Gorai.011G257300, Gorai.012G181300, Gorai.005G194600, Gorai.008G127200, Gorai.008G150300, Gorai.007G103800, Gorai.009G048300, Gorai.008G179000, Gorai.003G030200, Gorai.007G052700, Gorai.007G144100, Gorai.009G441600, Gorai.006G086300, Gorai.012G164200, Gorai.001G039900, Gorai.006G093700,
Gorai.006G131800, Gorai.008G183000, Gorai.002G114800, Gorai.007G208600, Gorai.009G036400, Gorai.013G120900, Gorai.001G047400, Gorai.011G022600, Gorai.007G322500, Gorai.010G096200, Gorai.012G111800, Gorai.009G327600, Gorai.001G262200, Gorai.013G148900, Gorai.006G098400, Gorai.007G169500, Gorai.006G108800, Gorai.010G112400, Gorai.010G116700, Gorai.004G011400, Gorai.011G035300, Gorai.008G154200, Gorai.004G135900, Gorai.004G244300, Gorai.007G290200,
Gorai.004G176800, Gorai.012G019800, Gorai.004G233100, Gorai.008G117500, Gorai.010G164300, Gorai.009G070800, Gorai.009G342800, Gorai.013G040700, Gorai.007G091700, Gorai.005G213800, Gorai.003G003100, Gorai.008G053300, Gorai.008G105100, Gorai.012G098600, Gorai.007G187900, Gorai.012G150400, Gorai.013G120400, Gorai.008G072500, Gorai.007G349400, Gorai.003G026200
